# Aminobenzoate degradation - Frateuria soli
KEGG pathway fsg00627
Organism: Frateuria soli (Prokaryotes > Bacteria > other Gammaproteobacteria > Frateuria)
Genes are placed on KEGG's reference pathway by orthology. The organism may not use every step.
Class: Metabolism > Xenobiotics biodegradation and metabolism

Reactions
* Benzoyl phosphate => Benzoate. Benzoyl phosphate + H2O <=> Benzoate + Orthophosphate (R01421, EC 3.6.1.7). Catalysed by acylphosphatase: LQ771_03025.
* Benzamide => Benzoate. Benzamide + H2O <=> Benzoate + Ammonia (R05590, EC 3.5.1.4). Catalysed by amidase: LQ771_03375.
